Organism: Arthrobacter alpinus. Proteins placed by automatic annotation (unreviewed entries).

Other members. Genes: AOC05_02650 (A0A0M4RRL5)

Pathway: protein glycosylation (protein modification) in Arthrobacter alpinus.
